A KEGG organism pathway
Organism: Streptomyces castrisilvae (Prokaryotes > Bacteria > Actinomycetota > Streptomyces)
The steps and any description are KEGG's general ones. This genome's genes are matched to them by orthology.
Only part of this genome's gene assignments is listed here.

## Reactions
  Squalene <=> Diploptene (R07322, EC 5.4.99.17). Catalysed by squalene-hopene/tetraprenyl-beta-curcumene cyclase: shc (P8A18_30535).
  Squalene => Diplopterol. Squalene + H2O <=> Diplopterol (R07323, EC 4.2.1.129). Catalysed by squalene-hopene/tetraprenyl-beta-curcumene cyclase: shc.
  trans,trans-Farnesyl diphosphate => (1E,4S,5E,7R)-Germacra-1(10),5-dien-11-ol. trans,trans-Farnesyl diphosphate + H2O <=> (1E,4S,5E,7R)-Germacra-1(10),5-dien-11-ol + Diphosphate (R07647, EC 4.2.3.22). Catalysed by germacradienol/geosmin synthase: P8A18_00935.
  (1E,4S,5E,7R)-Germacra-1(10),5-dien-11-ol => Geosmin. (1E,4S,5E,7R)-Germacra-1(10),5-dien-11-ol + H2O <=> Geosmin + Acetone (R09487, EC 4.1.99.16). Catalysed by germacradienol/geosmin synthase: P8A18_00935.
  trans,trans-Farnesyl diphosphate => (-)-Germacrene D. trans,trans-Farnesyl diphosphate <=> (-)-Germacrene D + Diphosphate (R07648, EC 4.2.3.75). Catalysed by germacradienol/geosmin synthase: P8A18_00935.

The pathway described above: Sesquiterpenoid and triterpenoid biosynthesis - Streptomyces castrisilvae
KEGG pathway scat00909
Class: Metabolism > Metabolism of terpenoids and polyketides
